Vitamins and Cofactor Biosynthesis in Streptomyces himastatinicus ATCC 53653
Subsystem of EMBL GEMs Streptomyces himastatinicus ATCC 53653, a genome-scale metabolic model of Streptomyces himastatinicus ATCC 53653. It holds 11 reactions and 9 genes.
The model file names no subsystems; reactions are grouped by the subsystem or pathway that their identifiers have in BiGG, VMH, KEGG or MetaCyc, so a group may be only a fragment of its pathway.

1. Acyl Carrier Protein Synthase, EC 3.6.1.-
   CoA + H2O → 2 H+ + Pantetheine 4'-phosphate + Adenosine 3',5'-bisphosphate  (cytosol)
   Genes: WP_039938484.1

2. Futalosine synthase
   Chorismate + H+ + IMP + Phosphoenolpyruvate → CO2 + 2 Phosphate + Pyruvate + Futalosine  (cytosol)
   Genes: WP_078510611.1

3. Futalosine hydrolase, EC 3.2.2.26
   H2O + Futalosine → Hypoxanthine + De-hypoxanthine futalosine  (cytosol)

4. Dehypoxanthinylfutalosine cyclase
   2 S-Adenosyl-L-methionine + 2 Flavodoxin reduced + De-hypoxanthine futalosine → 2 5'-Deoxyadenosine + 2 Flavodoxin semi oxidized + 2 L-Methionine + Cyclic de-hypoxanthine futalosine  (cytosol)
   Genes: WP_009715972.1 or WP_009715990.1

5. 1,4-dihydroxy-6-naphthoate synthase
   Cyclic de-hypoxanthine futalosine → 1,4-Dihydroxy-2-naphthoate + D-Glyceraldehyde  (cytosol)
   Genes: WP_039941654.1

6. Hydroxymethylpyrimidine kinase (CTP)
   4-Amino-5-hydroxymethyl-2-methylpyrimidine + CTP → 4-Amino-2-methyl-5-phosphomethylpyrimidine + CDP + H+  (cytosol)
   Genes: WP_009714772.1

7. Hydroxymethylpyrimidine kinase (UTP)
   4-Amino-5-hydroxymethyl-2-methylpyrimidine + UTP → 4-Amino-2-methyl-5-phosphomethylpyrimidine + H+ + UDP  (cytosol)
   Genes: WP_009714772.1

8. Hydroxymethylpyrimidine kinase (GTP)
   4-Amino-5-hydroxymethyl-2-methylpyrimidine + GTP → 4-Amino-2-methyl-5-phosphomethylpyrimidine + GDP + H+  (cytosol)
   Genes: WP_009714772.1

9. 2C-methyl-D-erythritol 2,4 cyclodiphosphate dehydratase
   2-C-methyl-D-erythritol 2,4-cyclodiphosphate + H+ + Ferredoxin (reduced form 4:2) → 1-hydroxy-2-methyl-2-(E)-butenyl 4-diphosphate + H2O + Ferredoxin (oxidized form 4:2)  (cytosol)
   Genes: WP_009714680.1

10. Phosphopantothenate-cysteine ligase, EC 6.3.2.5
   D-4'-Phosphopantothenate + CTP + L-Cysteine → N-((R)-4-Phosphopantothenoyl)-L-cysteine + CDP + H+ + Phosphate  (cytosol)
   Genes: WP_009713615.1

11. Protoporphyrinogen oxidase (anaerobic, FAD)
   3 FAD + Protoporphyrinogen IX → 3 FADH2 + Protoporphyrin  (cytosol)
   Genes: WP_063631558.1